Organism: Cenchrus purpureus
Source: MapMan bin assignment (PLAZA 5.0)

Genes assigned to this bin (2):
- GWHGAORA004048
- GWHGAORA039010

MapMan bin: RNA biosynthesis > organelle machinery > RNA polymerase activities > plastid-encoded RNA polymerase (PEP) complex > essential co-factor components > component PAP7/TAC14
Identifier: 15.6.1.2.2.7
Parent bin: RNA biosynthesis > organelle machinery > RNA polymerase activities > plastid-encoded RNA polymerase (PEP) complex > essential co-factor components
